Cell cycle organisation > organellar DNA replication > DNA gyrase complex
Dioscorea dumetorum, MapMan bin assignment (PLAZA 5.0)

Identifier: 13.5.3
Parent bin: Cell cycle organisation > organellar DNA replication
Child terms with annotated genes: Cell cycle organisation > organellar DNA replication > DNA gyrase complex > subunit A (1); Cell cycle organisation > organellar DNA replication > DNA gyrase complex > subunit B (2)

Cell cycle organisation > organellar DNA replication > DNA gyrase complex > subunit A (1):
DDU256G0389

Cell cycle organisation > organellar DNA replication > DNA gyrase complex > subunit B (2):
- DDU904G0004
- DDU256G0151
